Organism: Falcunculus frontatus. Proteins placed by automatic annotation (unreviewed entries).

Sub-pathway: L-serine from 3-phospho-D-glycerate
Step 2 of 3: phosphoserine transaminase (EC 2.6.1.52). Genes: Psat1 (FALFRO_R03982, A0A7K6LJP9)
  O-phospho-L-serine + 2-oxoglutarate = 3-phosphooxypyruvate + L-glutamate [RHEA:14329]
Step 3 of 3: phosphoserine phosphatase (EC 3.1.3.3). Genes: Psph (FALFRO_R00569, A0A7K6KTH4)
  O-phospho-L-serine + H2O = L-serine + phosphate [RHEA:21208]
  O-phospho-D-serine + H2O = D-serine + phosphate [RHEA:24873]

Pathway: L-serine biosynthesis (amino-acid biosynthesis) in Falcunculus frontatus.
